Fusarium venenatum A3/5 draft: iJB1325 (CBS 513.88) transferred, no curation (MGuo-Lab/Fvenenatum-GEM): Reactions with no subsystem (part 8 of 8)
Organism: Fusarium venenatum
1494 reactions and 886 genes.

1293. Enoyl-CoA hydratase, EC 4.2.1.17
   But-2-enoyl-CoA + H2O → 3-hydroxybutanoyl-CoA  (peroxisome)

1294. 3-hydroxyacyl-CoA dehydrogenase, EC 1.1.1.35
   3-hydroxybutanoyl-CoA + NAD+ → Acetoacetyl coenzyme A + NADH  (peroxisome)

1295. Acetyl-CoA C-acetyltransferase, acetoacetyl-CoA thiolase, EC 2.3.1.9
   Acetoacetyl coenzyme A + CoA → 2 Acetyl coenzyme A  (peroxisome)

1296. Acyl-CoA dehydrogenase, EC 1.3.99.3
   Tetradecanoyl-CoA + FAD → Tetradec-2-enoyl-CoA + FADH2  (peroxisome)

1297. Acyl-CoA dehydrogenase, EC 1.3.99.3
   Hexadecanoyl-CoA + FAD → Hexadec-2-enoyl-CoA + FADH2  (peroxisome)

1298. Acyl-CoA dehydrogenase, EC 1.3.99.3
   Octadecanoyl-CoA + FAD → Octadec-2-enoyl-CoA + FADH2  (peroxisome)

1299. Cdp-diacylglycerol synthetase (phosphatidate cytidylyltransferase ), EC 2.7.7.41
   Phosphatidate used for cardiolipin + CTP → Cdp-diacylglycerol used for cardiolipin + Pyrophosphate (mitochondrial)  (mitochondria)
   Genes: EDB82DRAFT_525321

1300. Nitrate reductase (niaD), EC 1.7.1.3
   Nitrate + NADPH → H2O + Nitrite + NADP+  (cytoplasm)
   Genes: EDB82DRAFT_53688

1301. Nitrilase, EC 3.5.5.1
   3-Indoleacetonitrile + 2 H2O → Indoleacetate + Ammonia  (cytoplasm)
   Genes: EDB82DRAFT_487986 or EDB82DRAFT_487986 or EDB82DRAFT_491219 or EDB82DRAFT_473742 or EDB82DRAFT_483227 or EDB82DRAFT_487986 or EDB82DRAFT_202737 or A0A2L2TQR2 or EDB82DRAFT_493962

1302. Artificial reaction
   ATP + H2O → ADP + Orthophosphate  (cytoplasm)

1303. D-galacturonic acid reductase, EC 1.1.1.365
   D-Galacturonate + NADPH ⇌ L-Galactonate + NADP+  (cytoplasm)
   Genes: A0A2L2TP61 or EDB82DRAFT_314311

1304. L-galactonate dehydratase, EC 4.2.1.146
   L-Galactonate → 2-Keto-3-deoxy-L-galactonate + H2O  (cytoplasm)
   Genes: A0A2L2TH00

1305. D-galacturonic acid reductase, EC 1.1.1.365
   D-Galacturonate + NADH ⇌ L-Galactonate + NAD+  (cytoplasm)
   Genes: EDB82DRAFT_314311

1306. L-fuconate dehydratase, EC 4.2.1.68
   L-fuconic acid ⇌ 2-dehydro-3-deoxy-L-fuconic acid + H2O  (cytoplasm)
   Genes: A0A2L2TH00

1307. L-mannonic acid dehydratase
   L-mannonic acid ⇌ 2-dehydro-3-deoxy-L-mannonic acid + H2O  (cytoplasm)
   Genes: A0A2L2TH00 or EDB82DRAFT_424679

1308. L-rhamnose-1-dehydrogenase, EC 1.1.1.173
   NAD+ + L-Rhamnose ⇌ L-rhamnono-1,4-lactone + NADH  (cytoplasm)
   Genes: EDB82DRAFT_27910

1309. L-rhamnonic acid lactonase, EC 3.1.1.65
   H2O + L-rhamnono-1,4-lactone ⇌ L-Rhamnonic acid  (cytoplasm)
   Genes: EDB82DRAFT_16197

1310. L-rhamnonate dehydratase, EC 4.2.1.90
   L-Rhamnonic acid ⇌ 2-keto-3-deoxy-L-rhamnonic acid + H2O  (cytoplasm)
   Genes: EDB82DRAFT_424679

1311. Naringinase, EC 3.2.1.40
   Naringin ⇌ D-Glucose (extracellular) + Quercitrin  (extracellular)

1312. Non enzymatic reaction
   D-Glucose (extracellular) → 0.33 alpha-D-Glucose (extracellular) + 0.67 beta-D-Glucose (extracellular)  (extracellular)

1313. Mutarotase
   alpha-D-Glucose (extracellular) → beta-D-Glucose (extracellular)  (extracellular)
   Genes: EDB82DRAFT_58894

1314. Glucose oxidase, EC 1.1.3.4
   Oxygen (extracellular) + beta-D-Glucose (extracellular) → D-Glucono-1,5-lactone (extracellular) + Hydrogen peroxide (extracellular)  (extracellular)

1315. Gluconolactonase (lactonase), EC 3.1.1.17
   D-Glucono-1,5-lactone (extracellular) + Water (extracellular) → D-Gluconate (extracellular)  (extracellular)
   Genes: EDB82DRAFT_316899 or A0A2L2TLF6 or EDB82DRAFT_316899

1316. Spontaneous hydrolysis of the lactone
   D-Glucono-1,5-lactone (extracellular) + Water (extracellular) → D-Gluconate (extracellular)  (extracellular)

1317. Catalase (catR), EC 1.11.1.6
   2 Hydrogen peroxide (extracellular) → 2 Water (extracellular) + Oxygen (extracellular)  (extracellular)
   Genes: EDB82DRAFT_476903 or EDB82DRAFT_476903 or EDB82DRAFT_476903

1318. Alpha-glucosidase (Maltase) (aglA/aglU), EC 3.2.1.20
   Water (extracellular) + Maltose (extracellular) → 2 alpha-D-Glucose (extracellular)  (extracellular)

1319. Beta-galactosidase, EC 3.2.1.23
   Water (extracellular) + Lactose (extracellular) → D-Galactose (extracellular) + alpha-D-Glucose (extracellular)  (extracellular)
   Genes: EDB82DRAFT_500191 or EDB82DRAFT_500191

1320. Alpha-galactosidase (melibiase) (aglC), EC 3.2.1.22
   Water (extracellular) + Melibiose (extracellular) → D-Galactose (extracellular) + alpha-D-Glucose (extracellular)  (extracellular)
   Genes: A0A2L2TJM7 or A0A2L2TJM7 or A0A2L2TZA8

1321. alpha-galactosidase, EC 3.2.1.22
   Water (extracellular) + Stachyose (extracellular) → D-Galactose (extracellular) + Raffinose (extracellular)  (extracellular)
   Genes: A0A2L2SVL0 or A0A2L2SVL0 or A0A2L2TJM7

1322. alpha-galactosidase, EC 3.2.1.22
   Water (extracellular) + Raffinose (extracellular) → D-Galactose (extracellular) + Sucrose (extracellular)  (extracellular)
   Genes: A0A2L2SVL0 or A0A2L2TJM7 or A0A2L2SVL0

1323. Invertase, EC 3.2.1.26
   Water (extracellular) + Sucrose (extracellular) → D-Fructose (extracellular) + alpha-D-Glucose (extracellular)  (extracellular)
   Genes: EDB82DRAFT_461086 or A0A2L2SVL0

1324. beta-glucosidase, EC 3.2.1.21
   Cellobiose (extracellular) + Water (extracellular) → 2 D-Glucose (extracellular)  (extracellular)
   Genes: A0A2L2TS15 or EDB82DRAFT_503225 or A0A2L2SQV5

1325. tannin acyl hydrolase (tannase), EC 3.1.1.20
   10 Water (extracellular) + Tannic acid (extracellular) → 10 Gallic acid + alpha-D-Glucose (extracellular)  (extracellular)
   Genes: EDB82DRAFT_503225 or EDB82DRAFT_453997 or EDB82DRAFT_453997 or EDB82DRAFT_453997 or EDB82DRAFT_453997 or EDB82DRAFT_453997 or EDB82DRAFT_453997 or A0A2L2TPI1 or A0A2L2TZQ5 or EDB82DRAFT_453997 or EDB82DRAFT_453997 or EDB82DRAFT_453997 or EDB82DRAFT_503225 or EDB82DRAFT_453997 or EDB82DRAFT_453997

1326. Chitinase (Endochitinase), EC 3.2.1.52, 3.2.1.14
   Chitin + Water (extracellular) → N-Acetyl-D-glucosamine  (extracellular)
   Genes: A0A2L2SRP9 or A0A2L2T4Y9 or EDB82DRAFT_517610 or EDB82DRAFT_223476 or EDB82DRAFT_486236 or EDB82DRAFT_517610 or A0A2L2SW93 or A0A2L2TRE0 or EDB82DRAFT_352179 or A0A2L2TI27 or A0A2L2TI27

1327. Asparaginase, EC 3.5.1.1
   L-Asparagine (extracellular) + Water (extracellular) → L-Aspartate (extracellular) + Ammonia (extracellular)  (extracellular)
   Genes: EDB82DRAFT_357 or EDB82DRAFT_348575

1328. Glutaminase A, EC 3.5.1.2
   L-Glutamine (extracellular) + Water (extracellular) → L-Glutamate (extracellular) + Ammonia (extracellular)  (extracellular)
   Genes: EDB82DRAFT_357 or EDB82DRAFT_357

1329. 3',5'-cyclic-nucleotide phosphodiesterase, EC 3.1.4.17
   Water (extracellular) + 3',5'-Cyclic AMP (extracellular) → AMP (extracellular)  (extracellular)
   Genes: EDB82DRAFT_218732 or EDB82DRAFT_431345

1330. Naringinase, EC 3.2.1.66
   Water (extracellular) + Quercitrin ⇌ Quercetin + L-Rhamnose (extracellular)  (extracellular)

1331. Quercetin 2,3-dioxygenase, EC 1.13.11.24
   Oxygen (extracellular) + Quercetin → Carbon monoxide + 2-(3,4-dihydroxybenzoyloxy)-4,6-dihydroxybenzoic acid  (extracellular)

1332. Splitting of oxygenated quercetin
   Water (extracellular) + 2-(3,4-dihydroxybenzoyloxy)-4,6-dihydroxybenzoic acid → Protocatechuate (extracellular) + Phloroglucinol carboxylic acid  (extracellular)

1333. Acid trehalase, EC 3.2.1.28
   Water (extracellular) + alpha,alpha-Trehalose (extracellular) → 2 alpha-D-Glucose (extracellular)  (extracellular)
   Genes: A0A2L2STR4 or A0A2L2STR4

1334. Acetyl esterases, EC 3.1.1.72
   Acetylxylan + Water (extracellular) → Acetate (extracellular) + Xylan  (extracellular)
   Genes: A0A2L2TZ19

1335. Xyalanse, EC 3.2.1.156
   Water (extracellular) + Xylan → D-Xylose (extracellular)  (extracellular)
   Genes: A0A2L2U4V8 or EDB82DRAFT_563336 or A0A2L2T4T4

1336. Acetyl esterase, EC 3.1.1.-
   Celluloseacetate + Water (extracellular) → Acetate (extracellular) + Cellulose  (extracellular)
   Genes: A0A2L2TZ19

1337. Cellobiohydrolase, EC 3.2.1.91
   2 Cellulose + Water (extracellular) → Cellobiose (extracellular)  (extracellular)
   Genes: EDB82DRAFT_105110

1338. Acetyl esterase, EC 3.1.1.-
   Acetylated starch + Water (extracellular) → Acetate (extracellular) + Starch  (extracellular)
   Genes: A0A2L2TZ19

1339. alpha-amylase, EC 3.2.1.1
   Water (extracellular) + Starch → D-Glucose (extracellular)  (extracellular)
   Genes: A0A2L2TN96 or A0A2L2THB5 or A0A2L2THB5

1340. Ferulic acid esterase, EC 3.1.1.1
   Feruloylated arabinoxylan + Water (extracellular) → Arabinoxylan + Ferulic acid (extracellular)  (extracellular)
   Genes: A0A2L2SXI4 or A0A2L2SXI4

1341. Arabinoxylan-arabinofuranohydrolase
   Arabinoxylan + Water (extracellular) → L-Arabinose (extracellular) + Xylan  (extracellular)
   Genes: A0A2L2TDZ4

1342. Ferulic acid esterase, EC 3.1.1.1
   Cinnamoylated arabinoxylan + Water (extracellular) → Arabinoxylan + Cinnamic acid  (extracellular)
   Genes: A0A2L2SXI4 or A0A2L2SXI4

1343. Phenacrylate decarboxylase, EC 4.1.1.102
   Cinnamic acid → Carbon dioxide (extracellular) + Styrene  (extracellular)

1344. Extracellular lipase; Phospholipase A
   3 Water (extracellular) + Tricaprin → 3 Decanoate (extracellular) + Glycerol (extracellular)  (extracellular)
   Genes: EDB82DRAFT_48788

1345. Galactolipase, EC 3.1.1.26
   2 Water (extracellular) + Monogalactosyl-diacylglycerol → 2 Carboxylic acid + Galactosylglycerol  (extracellular)

1346. Lysophospholipase, EC 3.1.1.5
   Water (extracellular) + Monoacyl-choline → Carboxylic acid + Glycerol-3-phosphatidylcholine  (extracellular)
   Genes: EDB82DRAFT_48788 or A0A2L2SWX5 or A0A2L2U1U5 or A0A2L2U1U5

1347. Phytase, EC 3.1.3.8
   5 Water (extracellular) + Phytic acid → 1D-myo-inositol 1-phosphate + 5 Orthophosphate (extracellular)  (extracellular)
   Genes: EDB82DRAFT_51535

1348. Acid phosphatase
   1D-myo-inositol 1-phosphate + Water (extracellular) → myo-Inositol + Orthophosphate (extracellular)  (extracellular)

1349. Tannase, EC 3.1.1.20
   Gallocatechin gallate + Water (extracellular) → Gallic acid + (−)-gallocatechin  (extracellular)
   Genes: EDB82DRAFT_503225 or EDB82DRAFT_503225

1350. Chlorogenic acid hydrolase, EC 3.1.1.42
   chlorogenic acid + Water (extracellular) ⇌ trans-caffeic acid + Quinate (extracellular)  (extracellular)
   Genes: EDB82DRAFT_498319

1351. beta-glycosidase
   Water (extracellular) + Rutin → Quercetin + Rutinose  (extracellular)

1352. alpha-L-rhamnosidase, EC 3.2.1.40
   Water (extracellular) + Rutinose → D-Glucose (extracellular) + L-Rhamnose (extracellular)  (extracellular)

1353. alpha-l-rhamnosidase, EC 3.2.1.40
   Water (extracellular) + Naringin → naringenin 7-O-β-D-glucoside + L-Rhamnose (extracellular)  (extracellular)
   Genes: A0A2L2THB5

1354. beta-glucosidase
   Water (extracellular) + naringenin 7-O-β-D-glucoside → D-Glucose (extracellular) + Naringenin  (extracellular)

1355. alpha-L-rhamnosidase, EC 3.2.1.40
   Water (extracellular) + Rutin → quercetin 3-O-β-D-glucopyranoside + L-Rhamnose (extracellular)  (extracellular)
   Genes: A0A2L2THB5

1356. alpha-L-rhamnosidase, EC 3.2.1.40
   Water (extracellular) + Hesperidin → hesperetin 7-O-β-D-glucoside + L-Rhamnose (extracellular)  (extracellular)
   Genes: A0A2L2THB5

1357. Amine oxidase, EC 1.4.3.6
   Benzylamine (extracellular) + Water (extracellular) + Oxygen (extracellular) → Benzaldehyde + Hydrogen peroxide (extracellular) + Ammonia (extracellular)  (extracellular)
   Genes: EDB82DRAFT_564770 or EDB82DRAFT_564770

1358. Spontaneous oxidation of methionine
   Hydrogen peroxide (extracellular) + L-Methionine (extracellular) → Water (extracellular) + Methionine S-oxide  (extracellular)

1359. Amine oxidase, EC 1.4.3.6
   Water (extracellular) + n-hexylamine + Oxygen (extracellular) → Hydrogen peroxide (extracellular) + hexanal + Ammonia (extracellular)  (extracellular)
   Genes: EDB82DRAFT_564770 or EDB82DRAFT_564770

1360. Amine oxidase, EC 1.4.3.6
   Butylamine (extracellular) + Water (extracellular) + Oxygen (extracellular) → Butanal + Hydrogen peroxide (extracellular) + Ammonia (extracellular)  (extracellular)
   Genes: EDB82DRAFT_564770 or EDB82DRAFT_564770

1361. Amine oxidase, EC 1.4.3.6
   Water (extracellular) + Oxygen (extracellular) + propylamine → Hydrogen peroxide (extracellular) + Ammonia (extracellular) + Propionaldehyde (extracellular)  (extracellular)
   Genes: EDB82DRAFT_564770 or EDB82DRAFT_564770

1362. Amine oxidase, EC 1.4.3.4
   Water (extracellular) + Oxygen (extracellular) + Phenylethylamine → Hydrogen peroxide (extracellular) + Ammonia (extracellular) + Phenylacetaldehyde (extracellular)  (extracellular)
   Genes: EDB82DRAFT_564770 or EDB82DRAFT_564770

1363. endo-beta-1,4-mannanase, EC 3.2.1.25
   2 beta-1,4-Mannan + Water (extracellular) → beta-mannobiose  (extracellular)
   Genes: A0A2L2TUY5

1364. endo-beta-1,4-mannanase, EC 3.2.1.25
   beta-mannobiose + Water (extracellular) → 2 D-Mannose (extracellular)  (extracellular)
   Genes: A0A2L2TUY5

1365. alpha-xylosidase, EC 3.2.1.177
   Water (extracellular) + xyloglucan (beta-1,4-glucose backbone with alpha-6,1-Xylose) → 1,4-beta-D-glucan + D-Xylose (extracellular)  (extracellular)
   Genes: EDB82DRAFT_523634 or EDB82DRAFT_529803

1366. endo-glucanase, EC 3.2.1.84
   1,4-beta-D-glucan + Water (extracellular) → D-Glucose (extracellular)  (extracellular)
   Genes: EDB82DRAFT_575292 or EDB82DRAFT_352717 or EDB82DRAFT_453446 or EDB82DRAFT_62407

1367. exo-inulinase, EC 3.2.1.7
   Water (extracellular) + Inulin → D-Fructose (extracellular)  (extracellular)
   Genes: EDB82DRAFT_440697

1368. Endo-Polygalacturonase
   Water (extracellular) + Polygalacturonate → D-Galacturonate (extracellular)  (extracellular)
   Genes: EDB82DRAFT_435843 or A0A2L2SVN8 or A0A2L2SVN8 or EDB82DRAFT_435843

1369. Pectin methyl esterase, EC 3.1.1.11
   Water (extracellular) + Methylated galacturonate → Methanol (extracellular) + Polygalacturonate  (extracellular)
   Genes: EDB82DRAFT_171574

1370. endo-alpha-1,3-glucanase, EC 3.2.1.84
   alpha 1,3-glucan + Water (extracellular) → D-Glucose (extracellular)  (extracellular)
   Genes: A0A2L2SZB1

1371. alpha-arabinofuranosidase, EC 3.2.1.55
   Arabinan + Water (extracellular) → L-Arabinose (extracellular)  (extracellular)
   Genes: EDB82DRAFT_566982 or EDB82DRAFT_1788

1372. Rhamnogalacturonan Hydrolase
   Water (extracellular) + 2 Proton (extracellular) + Rhamnogalacturonan → D-Galacturonate (extracellular) + L-Rhamnose (extracellular)  (extracellular)
   Genes: EDB82DRAFT_421428 or EDB82DRAFT_421428

1373. 1,2-alpha-mannosidase, EC 3.2.1.24
   1,2-alpha-mannobiose + Water (extracellular) → 2 D-Mannose (extracellular)  (extracellular)

1374. Phloretin hydrolase, EC 3.7.1.4
   Water (extracellular) + Phloretin → Phloretic acid + Phloroglucinol  (extracellular)
   Genes: A0A2L2SQV5 or A0A2L2SQV5

1375. Deglycosylation of Phlorizin; Glucosidase
   Water (extracellular) + Phlorizin → D-Glucose (extracellular) + Phloretin  (extracellular)

1376. Phytase side reaction
   Water (extracellular) + O-Phosphotyrosine → Orthophosphate (extracellular) + L-Tyrosine (extracellular)  (extracellular)

1377. L-methioninase, EC 4.4.1.11
   Water (extracellular) + Proton (extracellular) + L-Methionine (extracellular) → Methanethiol + Ammonium + 2-Oxobutanoate  (extracellular)
   Genes: EDB82DRAFT_69822 or EDB82DRAFT_69822

1378. Glycyrrhizinate beta-glucuronidase, EC 3.2.1.128
   Glycyrrhizinic acid + Water (extracellular) → 2-(β-D-glucopyranosyluronic acid)-D-glucuronic acid + Glycyrrhetinic acid  (extracellular)

1379. Putrescine oxidase, EC 1.4.3.10
   Water (extracellular) + Oxygen (extracellular) + Putrescine → 4-aminobutanal + Hydrogen peroxide (extracellular) + Ammonia (extracellular)  (extracellular)
   Genes: EDB82DRAFT_461581

1380. Lipase, EC 3.1.1.3
   3 Water (extracellular) + Triolein → 3 Octadecenoate (extracellular) + Glycerol (extracellular)  (extracellular)

1381. Urethane amidohydrolase (decarboxylating), EC 3.5.1.75
   Water (extracellular) + Urethane → Carbon dioxide (extracellular) + Ethanol (extracellular) + Ammonia (extracellular)  (extracellular)

1382. Beta-glucosidase (beta-1,6), EC 3.2.1.21
   Gentiobiose + Water (extracellular) → 2 D-Glucose (extracellular)  (extracellular)

1383. Alpha-glucosidase (alpha-1,3), EC 3.2.1.84
   Water (extracellular) + Turanose → D-Fructose (extracellular) + alpha-D-Glucose (extracellular)  (extracellular)

1384. Amine oxidase, EC 1.4.3.4
   Water (extracellular) + Oxygen (extracellular) + Tyramine → Hydrogen peroxide (extracellular) + Ammonia (extracellular) + Tyrosol  (extracellular)
   Genes: EDB82DRAFT_564770 or EDB82DRAFT_564770

1385. Amine oxidase, EC 1.4.3.4
   Water (extracellular) + Histamine + Oxygen (extracellular) → Hydrogen peroxide (extracellular) + Histaminol + Ammonia (extracellular)  (extracellular)
   Genes: EDB82DRAFT_564770 or EDB82DRAFT_564770

1386. Arbutin beta-glucosidase
   Arbutin + Water (extracellular) → D-Glucose (extracellular) + Hydroquinone  (extracellular)

1387. Amygdalin beta-glucosidase, EC 3.2.1.117
   Water (extracellular) + (R)-amygdalin → D-Glucose (extracellular) + (R)-prunasin  (extracellular)

1388. Prunasin beta-glucosidase
   Water (extracellular) + (R)-prunasin → D-Glucose (extracellular) + (R)-Mandelonitrile  (extracellular)

1389. Maltitol alpha-glucosidase
   Water (extracellular) + Maltitol → alpha-D-Glucose (extracellular) + D-Sorbitol (extracellular)  (extracellular)

1390. Palatinose hydrolase
   Water (extracellular) + Palatinose → D-Fructose (extracellular) + alpha-D-Glucose (extracellular)  (extracellular)

1391. Glucoamylase, EC 3.2.1.48
   Glycogen + Water (extracellular) → alpha-D-Glucose (extracellular)  (extracellular)
   Genes: A0A2L2TN96

1392. Amidase, EC 3.5.1.4
   Water (extracellular) + Proton (extracellular) + Propionamide → Ammonium + Propanoate (extracellular)  (extracellular)
   Genes: EDB82DRAFT_500445 or EDB82DRAFT_500445

1393. acetamidase, EC 3.5.1.4
   acetamide + Water (extracellular) → Acetate (extracellular) + Ammonia (extracellular)  (extracellular)

1394. acetamidase, EC 3.5.1.4
   acetamide + H2O → Acetate + Ammonia  (cytoplasm)
   Genes: A0A2L2TPE1 or A0A2L2TPE1

1395. Invertase, EC 3.2.1.26
   H2O + Sucrose → D-Fructose + alpha-D-Glucose  (cytoplasm)

1396. Cyanide hydratase, EC 4.2.1.66
   H2O + Cyanide → Formamide  (cytoplasm)
   Genes: EDB82DRAFT_452226

1397. Formamidase, EC 2.5.1.49
   Formamide + H2O → Formate + Ammonia  (cytoplasm)
   Genes: EDB82DRAFT_528393 or EDB82DRAFT_528393

1398. Arylacetonitrilase, EC 3.5.5.1
   2 H2O + Phenylacetonitrile → Ammonia + Phenylacetate  (cytoplasm)
   Genes: A0A2L2TQR2 or EDB82DRAFT_493962 or A0A2L2TQR2 or EDB82DRAFT_493962

1399. Mandelonitrilase, EC 3.5.5.1
   2 H2O + (R)-Mandelonitrile → (R)-Mandelate + Ammonia  (cytoplasm)
   Genes: A0A2L2TQR2 or EDB82DRAFT_493962 or A0A2L2TQR2 or EDB82DRAFT_493962

1400. D-mandelate dehydrogenase, EC 1.1.1.379
   (R)-Mandelate + NAD+ ⇌ Benzoylformate + NADH  (cytoplasm)

1401. L-mandelate dehydrogenase, EC 1.1.99.31
   (S)-Mandelate + NAD+ ⇌ Benzoylformate + NADH  (cytoplasm)

1402. Benzoylformate decarboxylase, EC 4.1.1.7
   Benzoylformate → Benzaldehyde + CO2  (cytoplasm)
   Genes: EDB82DRAFT_526058

1403. Mandelonitrilase, EC 3.5.5.1
   2 H2O + (S)-Mandelonitrile → (S)-Mandelate + Ammonia  (cytoplasm)
   Genes: EDB82DRAFT_493962 or EDB82DRAFT_493962

1404. nygerone A synthesis
   N-phenylacetamide → nygerone A  (cytoplasm)

1405. 5-aminolevulinic acid dehydratase, EC 4.2.1.24
   2 5-aminolevulinic acid → 2 H2O + Porphobilinogen  (cytoplasm)
   Genes: EDB82DRAFT_470285

1406. Ferroxidase, EC 1.16.3.1
   Fe2+ → Fe3+  (extracellular)
   Genes: EDB82DRAFT_313409

1407. Iron binding to coprogen B
   Coprogen B without iron bound + Fe3+ → Coprogen B with iron bound + 3 Proton (extracellular)  (extracellular)

1408. Superoxide dismutase, EC 1.15.1.1
   Proton (extracellular) + Superoxide → Hydrogen peroxide (extracellular) + Oxygen (extracellular)  (extracellular)
   Genes: EDB82DRAFT_195683

1409. Sulfhydryl oxidase (Sox), EC 1.8.3.3
   2 L-Cysteine (extracellular) + Oxygen (extracellular) → Cystine + Hydrogen peroxide (extracellular)  (extracellular)
   Genes: A0A2L2T129 or A0A2L2T129

1410. Sulfhydryl oxidase, EC 1.8.3.2
   Oxygen (extracellular) + 2 Glutathione → Hydrogen peroxide (extracellular) + Oxidized glutathione  (extracellular)

1411. Catechol oxidase, EC 1.1.3.14
   2 Catechol + Oxygen (extracellular) → 2 1,2-benzoquinone + 2 Water (extracellular)  (extracellular)
   Genes: EDB82DRAFT_471278

1412. Regernation of extracellular FAD
   FADH2 (extracellular) + Oxygen (extracellular) → FAD (extracellular) + Hydrogen peroxide (extracellular)  (extracellular)

1413. Iron uptake of ferrichrome
   Ferrichrome (no iron bound); Deferrichrome + Fe3+ → Ferrichrome (iron bound) + 3 Proton (extracellular)  (extracellular)

1414. Mevalonyl-CoA ligase
   ATP + CoA + (R)-Mevalonate → AMP + Mevalonyl-CoA + Pyrophosphate  (peroxisome)
   Genes: A0A2L2TSR9

1415. Mevalonyl-CoA hydratase
   Mevalonyl-CoA → Anhydromevalonyl-CoA + H2O  (peroxisome)
   Genes: EDB82DRAFT_175478

1416. Anhydromevalonyl-CoA transferase
   Anhydromevalonyl-CoA + N5-hydroxy-L-ornithine → CoA + N(5)-anhydromevalonyl-N(5)-hydroxy-L-ornithine  (peroxisome)
   Genes: EDB82DRAFT_191741

1417. Coprogen B synthase
   3 N(5)-anhydromevalonyl-N(5)-hydroxy-L-ornithine → Coprogen B without iron bound + 3 H2O  (cytoplasm)
   Genes: EDB82DRAFT_555996

1418. Orcinol hydroxylase, EC 1.14.13.6
   NADPH + Oxygen + Orcinol → 2,3,5-trihydroxytoluene + H2O + NADP+  (cytoplasm)

1419. Unknown intermediates
   2,3,5-trihydroxytoluene + H2O + Oxygen → Acetate + Acetylpyruvic acid  (cytoplasm)

1420. Acetylpyruvate hydrolase, EC 3.7.1.6
   Acetylpyruvic acid + H2O → Acetate + Pyruvate  (cytoplasm)
   Genes: EDB82DRAFT_500271

1421. Phenacrylate decarboxylase, EC 4.1.1.102
   Sorbic acid → 1,3-pentadiene + Carbon dioxide (extracellular)  (extracellular)

1422. Oxygenation of gallic acid
   Gallic acid + Oxygen → Oxygenated gallic acid; 4-carboxy-2-hydroxyhexa-2,4-dienedioic acid  (cytoplasm)

1423. Decarboxylation of oxygenated gallic acid
   NADPH + Oxygen + Oxygenated gallic acid; 4-carboxy-2-hydroxyhexa-2,4-dienedioic acid → cis-Aconitate + CO2 + H2O + NADP+  (cytoplasm)

1424. D-aminoacid oxidase, EC 1.4.3.3
   D-Phenylalanine + H2O + Oxygen → Hydrogen peroxide + Ammonia + Phenylpyruvate  (cytoplasm)

1425. Agmatine oxidase, EC 1.4.3.21
   Agmatine + H2O + Oxygen → 4-Guanidinobutyraldehyde + Hydrogen peroxide + Ammonia  (cytoplasm)

1426. 4-Guanidinobutyraldehyde dehydrogenase, EC 1.2.1.54
   4-Guanidinobutyraldehyde + H2O + NAD+ → 4-Guanidinobutanoate + NADH  (cytoplasm)

1427. Methylamine oxidase, EC 1.4.3.6
   H2O + Methylamine + Oxygen → Formaldehyde + Hydrogen peroxide + Ammonia  (cytoplasm)
   Genes: EDB82DRAFT_440652 or EDB82DRAFT_440652

1428. Amine oxidase, EC 1.4.3.6
   H2O + n-hexylamine + Oxygen → Hydrogen peroxide + hexanal + Ammonia  (cytoplasm)
   Genes: EDB82DRAFT_440652 or EDB82DRAFT_561048 or EDB82DRAFT_440652 or EDB82DRAFT_561048

1429. Pimelyl-CoA Synthetase, EC 6.2.1.14
   ATP + CoA + Pimelic acid → AMP + 6-Carboxyhexanoyl-CoA + Pyrophosphate  (peroxisome)
   Genes: A0A2L2U1C3

1430. 8-Amino-7-oxononanoate synthase, EC 2.3.1.47
   L-Alanine + 6-Carboxyhexanoyl-CoA → 8-Amino-7-oxononanoate; KAPA + CO2 + CoA  (peroxisome)
   Genes: EDB82DRAFT_466313 or EDB82DRAFT_466313

1431. (2R,3S)-dimethylmalate lyase, EC 4.1.3.32
   (2R,3S)-2,3-dimethylmalic acid → Propanoate + Pyruvate  (cytoplasm)
   Genes: EDB82DRAFT_466553

1432. N-ribosyl-purine ribohydrolase, EC 3.2.2.1
   H2O + NAD+ → Adenine + Deadenylated NAD  (cytoplasm)
   Genes: EDB82DRAFT_522097

1433. Hydration of NADH at high temperatures
   H2O + NADH → (R)-NADHX  (cytoplasm)

1434. NADHX epimerase
   (S)-NADHX ⇌ (R)-NADHX  (cytoplasm)
   Genes: EDB82DRAFT_271676

1435. Hydration of NADH at high temperatures
   H2O + NADH → (S)-NADHX  (cytoplasm)

1436. NADHX reductase
   ATP + (S)-NADHX → ADP + NADH + Orthophosphate  (cytoplasm)
   Genes: EDB82DRAFT_490355

1437. Hydration of NADPH at high temperatures
   H2O + NADPH → (R)-NADPHX  (cytoplasm)

1438. NADPHX epimerase
   (R)-NADPHX ⇌ (S)-NADPHX  (cytoplasm)
   Genes: EDB82DRAFT_271676

1439. NADPHX reductase
   ATP + (S)-NADPHX → ADP + NADPH + Orthophosphate  (cytoplasm)
   Genes: EDB82DRAFT_490355

1440. Hydration of NADPH at high temperatures
   H2O + NADPH → (S)-NADPHX  (cytoplasm)

1441. Glyceraldehyde 3-phosphate dehydrogenase side activity
   H2O + NADH → (R)-NADHX  (cytoplasm)
   Genes: EDB82DRAFT_480833

1442. Glyceraldehyde 3-phosphate dehydrogenase side activity
   H2O + NADH → (S)-NADHX  (cytoplasm)
   Genes: EDB82DRAFT_480833

1443. Glyceraldehyde 3-phosphate dehydrogenase side activity
   H2O + NADPH → (R)-NADPHX  (cytoplasm)
   Genes: EDB82DRAFT_480833

1444. Glyceraldehyde 3-phosphate dehydrogenase side activity
   H2O + NADPH → (S)-NADPHX  (cytoplasm)
   Genes: EDB82DRAFT_480833

1445. Arsenate reductase
   Arsenic acid + NADPH → Arsenous acid + H2O + NADP+  (cytoplasm)
   Genes: EDB82DRAFT_97771

1446. Arsenate reductase
   Arsenic acid + NADH → Arsenous acid + H2O + NAD+  (cytoplasm)
   Genes: EDB82DRAFT_97771

1447. Indoleacetaldoxime dehydratase, EC 4.99.1.6
   (E)-indol-3-ylacetaldoxime → 3-Indoleacetonitrile + Water (extracellular)  (extracellular)

1448. Gallate decarboxylase, EC 4.1.1.59
   Gallic acid → CO2 + pyrogallol  (cytoplasm)

1449. Catalase, EC 1.11.1.6
   2 Hydrogen peroxide → 2 H2O + Oxygen  (peroxisome)
   Genes: EDB82DRAFT_541071 or A0A2L2SV55 or EDB82DRAFT_541071 or A0A2L2SV55

1450. Superoxide dismutase, EC 1.15.1.1
   H+ + Superoxide → Hydrogen peroxide + Oxygen (mitochondrial)  (mitochondria)
   Genes: A0A2L2T836

1451. Alternative Oxidase (aox; Mitochondrial ubiquinol oxidase)
   0.5 Oxygen (mitochondrial) + Ubiquinol (mitochondrial) → Water (mitochondrial) + Ubiquinone (mitochondrial)  (mitochondria)
   Genes: EDB82DRAFT_521187

1452. Coproporphyrinogen oxidase, EC 1.3.3.3
   Coproporphyrinogen III + Oxygen (mitochondrial) → 2 CO2 + 2 Water (mitochondrial) + Protoporphyrinogen IX  (mitochondria)
   Genes: EDB82DRAFT_516867

1453. Protoporphyrinogen oxidase, EC 1.3.3.4
   3 Oxygen (mitochondrial) + Protoporphyrinogen IX → 3 Hydrogen peroxide + Protoporphyrin IX  (mitochondria)
   Genes: EDB82DRAFT_533497

1454. Protoporphyrin ferrochelatase, EC 4.99.1.1
   Fe2+ + Protoporphyrin IX → Heme b + 2 H+  (mitochondria)
   Genes: EDB82DRAFT_513451

1455. Aminoacyl-tRNA synthetase (Val)
   ATP + Aminoacyl-tRNA (Val) + L-Valine → Aminoacyl-tRNA (Val) loaded + AMP + Pyrophosphate  (cytoplasm)
   Genes: EDB82DRAFT_216326

1456. Aminoacyl-tRNA synthetase (Leu)
   ATP + L-Leucine + Aminoacyl-tRNA (Leu) → Aminoacyl-tRNA (Leu) loaded + AMP + Pyrophosphate  (cytoplasm)
   Genes: EDB82DRAFT_505297 or A0A2L2U3R4

1457. Aminoacyl-tRNA synthetase (Ile)
   ATP + L-Isoleucine + Aminoacyl-tRNA (Ile) → Aminoacyl-tRNA (Ile) loaded + AMP + Pyrophosphate  (cytoplasm)
   Genes: A0A2L2U2T0 or A0A2L2TM86

1458. Aminobutyraldehyde dehydrogenase, EC 1.2.1.19
   4-aminobutanal + H2O + NAD+ → 4-Aminobutanoate + NADH  (cytoplasm)

1459. Alkanesulfonate monooxygenase, EC 1.14.14.5
   Ethanesulfonic acid + NADPH + Oxygen → Acetaldehyde + H2O + Sulfite + NADP+  (cytoplasm)
   Genes: EDB82DRAFT_443024

1460. Hydroquinone oxygenase, EC 1.14.13.-
   Hydroquinone + NADPH + Oxygen → Benzene-1,2,4-triol + H2O + NADP+  (cytoplasm)

1461. 3 cycles of beta oxidation + isomerization
   Octadecenoyl-CoA + 3 CoA + 3 FAD + 3 H2O + 3 NAD+ → 3 Acetyl coenzyme A + Dodec-2-enoyl-CoA + 3 FADH2 + 3 NADH  (peroxisome)

1462. Regernation of peroxisomal FAD
   FADH2 + Oxygen → FAD + Hydrogen peroxide  (peroxisome)

1463. D-arabinono-1,4-lactone oxidase, EC 1.1.3.37
   D-Arabinono-1,4-lactone + Oxygen → D-erythro-ascorbic acid; dehydro-D-arabinono-1,4-lactone + Hydrogen peroxide  (cytoplasm)
   Genes: EDB82DRAFT_496381

1464. DNA-directed DNA polymerase
   dATP + dCTP + dGTP + dTTP → Deoxyribonucleic acid  (mitochondria)
   Genes: EDB82DRAFT_451625 or EDB82DRAFT_451625

1465. DNA-directed RNA polymerase
   ATP (mitochondrial) + CTP + GTP (mitochondrial) + UTP → Ribonucleic acid  (mitochondria)
   Genes: EDB82DRAFT_511915 or EDB82DRAFT_511915

1466. Lumped beta oxidation for unsaturated fatty acid
   Octadecadienoyl-CoA + 7 CoA + 7 FAD + 9 H2O + 9 NAD+ → Acetoacetyl coenzyme A + 7 Acetyl coenzyme A + 7 FADH2 + 9 NADH  (peroxisome)

1467. Lumped beta oxidation for unsaturated fatty acid
   Octadecatrienoyl-CoA + 7 CoA + 6 FAD + 9 H2O + 9 NAD+ → Acetoacetyl coenzyme A + 7 Acetyl coenzyme A + 6 FADH2 + 9 NADH  (peroxisome)

1468. Lumped beta oxidation for unsaturated fatty acid
   Heptadecenoyl-CoA + 7 CoA + 6 FAD + 8 H2O + 8 NAD+ → 7 Acetyl coenzyme A + 6 FADH2 + 8 NADH + Propanoyl-CoA  (peroxisome)

1469. Lumped beta oxidation for unsaturated fatty acid
   Hexadecadienoyl-CoA + 6 CoA + 6 FAD + 8 H2O + 8 NAD+ → Acetoacetyl coenzyme A + 6 Acetyl coenzyme A + 6 FADH2 + 8 NADH  (peroxisome)

1470. Lumped beta oxidation for unsaturated fatty acid
   Hexadecenoyl-CoA + 6 CoA + 7 FAD + 8 H2O + 8 NAD+ → Acetoacetyl coenzyme A + 6 Acetyl coenzyme A + 7 FADH2 + 8 NADH  (peroxisome)

1471. Lumped beta oxidation for unsaturated fatty acid
   Tetradecenoyl-CoA + 5 CoA + 6 FAD + 7 H2O + 7 NAD+ → Acetoacetyl coenzyme A + 5 Acetyl coenzyme A + 6 FADH2 + 7 NADH  (peroxisome)

1472. Acyl-CoA synthetase, EC 6.2.1.3
   ATP + CoA + Sebacic acid → AMP + Sebacoyl-CoA + Pyrophosphate  (peroxisome)
   Genes: A0A2L2U1C3

1473. Acyl-CoA synthetase, EC 6.2.1.3
   ATP + Decanoate + CoA → AMP + Decanoyl-CoA + Pyrophosphate  (peroxisome)
   Genes: EDB82DRAFT_471845 or A0A2L2U1C3 or EDB82DRAFT_471845

1474. Acyl-CoA synthetase, EC 6.2.1.3
   ATP + Octanoate + CoA → AMP + Octanoyl-CoA + Pyrophosphate  (peroxisome)
   Genes: EDB82DRAFT_471845 or A0A2L2U1C3 or EDB82DRAFT_471845

1475. Acyl-CoA synthetase, EC 6.2.1.3
   ATP + Hexanoate + CoA → AMP + Hexanoyl-CoA + Pyrophosphate  (peroxisome)
   Genes: EDB82DRAFT_471845 or A0A2L2U1C3 or EDB82DRAFT_471845

1476. Acyl-CoA synthetase, EC 6.2.1.3
   ATP + Heptanoate + CoA → AMP + Heptanoyl-CoA + Pyrophosphate  (peroxisome)
   Genes: EDB82DRAFT_471845 or A0A2L2U1C3 or EDB82DRAFT_471845

1477. AMP deaminase, EC 3.5.4.6
   AMP + H2O → IMP + Ammonia  (cytoplasm)
   Genes: A0A2L2T5Q2

1478. Iron sulfur cluster formation (4Fe4S)
   4 L-Cysteine + 4 Fe2+ → Iron-sulfur cluster (4F4S) + 4 L-Alanine (mitochondrial)  (mitochondria)
   Genes: A0A2L2T9L8 and EDB82DRAFT_470313 and EDB82DRAFT_493390

1479. Iron sulfur cluster formation (2Fe2S)
   2 L-Cysteine + 2 Fe2+ → Iron-sulfur cluster (2F2S) + 2 L-Alanine (mitochondrial)  (mitochondria)
   Genes: A0A2L2T9L8 and EDB82DRAFT_470313 and EDB82DRAFT_493390

1480. Alpha-glucosidase (alpha-1,3), EC 3.2.1.84
   H2O + Turanose → D-Fructose + alpha-D-Glucose  (cytoplasm)

1481. Vanillyl alcohol oxidase, EC 1.1.3.38
   Oxygen + Vanillyl alcohol → Hydrogen peroxide + Vanillin  (peroxisome)
   Genes: A0A2L2TKQ3

1482. cis-3-hydroxy-L-proline dehydratase, EC 4.2.1.-
   cis-3-hydroxy-L-proline → H2O + 1-pyrroline-2-carboxylate  (cytoplasm)
   Genes: EDB82DRAFT_292439

1483. 1-Pyrroline-2-carboxylate reductase, EC 1.5.1.1
   NADPH + 1-pyrroline-2-carboxylate → NADP+ + L-Proline  (cytoplasm)

1484. trans-3-hydroxy-L-proline dehydratase, EC 4.2.1.77
   trans-3-hydroxy-L-proline → H2O + 1-pyrroline-2-carboxylate  (cytoplasm)

1485. GTP cyclohydrolase II, EC 3.5.4.25
   GTP + 3 H2O → 2,5-diamino-6-(1-D-ribosylamino)pyrimidin-4(3H)-one 5'-phosphate + Formate + Pyrophosphate  (cytoplasm)
   Genes: A0A2L2TFF9

1486. HTP reductase, EC 1.1.1.302
   2,5-diamino-6-(1-D-ribosylamino)pyrimidin-4(3H)-one 5'-phosphate + NADPH → 2,5-diamino-6-(5-phosphono)ribitylamino-4(3H)-pyrimidinone + NADP+  (cytoplasm)
   Genes: EDB82DRAFT_315153

1487. DRAP deaminase, EC 3.5.4.26
   2,5-diamino-6-(5-phosphono)ribitylamino-4(3H)-pyrimidinone + H2O → 5-amino-6-(5-phospho-β-D-ribosylamino)uracil + 2 Intracellular protons + Ammonia  (cytoplasm)
   Genes: EDB82DRAFT_523590 or EDB82DRAFT_425139

1488. Isocitrate dehydrogenase (NADP+), EC 1.1.1.42
   Isocitrate + NADP+ ⇌ 2-Oxoglutarate + CO2 + NADPH  (peroxisome)
   Genes: EDB82DRAFT_424972 or EDB82DRAFT_424972

1489. Catalase, EC 1.11.1.6
   2 Hydrogen peroxide → 2 Water (mitochondrial) + Oxygen (mitochondrial)  (mitochondria)

1490. Acyl-CoA synthetase, EC 6.2.1.3
   ATP + Eicosanoate + CoA → AMP + Eicosanoyl-CoA + Pyrophosphate  (peroxisome)
   Genes: EDB82DRAFT_471845 or A0A2L2U1C3 or EDB82DRAFT_471845

1491. Non-growth-associated maintenance ATP hydrolysis
   ATP + H2O → ADP + Orthophosphate + Intracellular protons  (cytoplasm)

1492. Biotin sulfoxide reductase, EC 1.-.-.-
   biotin sulfoxide + NADH → Biotin + H2O + NAD+  (cytoplasm)

1493. Spontaneous oxidation of biotin
   Biotin + Hydrogen peroxide → biotin sulfoxide + H2O  (cytoplasm)

1494. Biotin sulfoxide reductase, EC 1.-.-.-
   biotin sulfoxide + NADPH → Biotin + H2O + NADP+  (cytoplasm)